Organism: Oryza barthii

Inferred computationally, by protein orthology, from the curated rice pathway; names of forms and residue numbers follow that pathway's proteins.

Steps (the source gives no order):

Step 1. Methylglyoxal formation from amino acetone
aminoacetone [cytosol] + H2O + O2 [cytosol] -> NH3 [cytosol] + H2O2 [cytosol] + MGXL [cytosol]
Enzyme or catalyst: Amine oxidase [cytosol], primary methylamine oxidase activity (EC 1.4.3.21)
Where:
  MGXL = methylglyoxal
  Amine oxidase = any of OBART06G13510, OBART06G13520, OBART07G19400

Step 2. Threonine to glycine formation
L-Thr -> Gly + CH3CHO
Compartment: cytosol
Enzyme or catalyst: OBART04G18740, L-allo-threonine aldolase activity (EC 4.1.2.49)
Where:
  L-Thr = L-threonine zwitterion
  Gly = glycine zwitterion
  CH3CHO = acetaldehyde

Participating genes (4): OBART04G18740, OBART06G13510, OBART06G13520, OBART07G19400

Pathway: Threonine degradation
Plant Reactome R-OBA-1119271; GO: L-threonine catabolic process (GO:0006567)

Parent pathway: Amino acid catabolism